Acarbose and validamycin biosynthesis - Alysiella crassa
KEGG pathway acrs00525
Organism: Alysiella crassa (Prokaryotes > Bacteria > Betaproteobacteria > Alysiella)
Derived from the reference map by orthology, which does not show that the pathway is active here.
Class: Metabolism > Biosynthesis of other secondary metabolites

## Reactions
D-Glucose 1-phosphate => dTDP-glucose. dTTP + D-Glucose 1-phosphate <=> Diphosphate + dTDP-glucose (R02328, EC 2.7.7.24). Catalysed by glucose-1-phosphate thymidylyltransferase: rfbA (LVJ80_00270).
dTDP-glucose => dTDP-4-oxo-6-deoxy-D-glucose. dTDP-glucose <=> dTDP-4-oxo-6-deoxy-D-glucose + H2O (R06513, EC 4.2.1.46). Catalysed by dTDP-glucose 4,6-dehydratase: rfbB (LVJ80_00280).

## Compounds on the reference map, across all species
D-Glucose 1-phosphate; dTDP-glucose; dTDP-4-amino-4,6-dideoxy-D-glucose; Acarbose; dTDP-4-oxo-6-deoxy-D-glucose; Validamycin A; 2-epi-5-epi-Valiolone; 2-epi-5-epi-Valiolone 7-phosphate; 5-epi-Valiolone 7-phosphate; 5-epi-Valiolone; 2-Keto-5-epi-valiolone; Valienone; Valienone 7-phosphate; Salbostatin; Cetoniacytone A; Validoxylamine A; alpha-D-Sedoheptulopyranose 7-phosphate; Acarbose 7IV-phosphate; 5-epi-Valiolol 7-phosphate; 1-epi-Valienol 7-phosphate; 1,7-Diphospho-1-epi-valienol; NDP-1-epi-valienol 7-phosphate; dTDP-acarviose-7-phosphate; 1-epi-Valienol 1-phosphate; NDP-1-epi-valienol; Salbostatin 6'-phosphate; Validamine 7-phosphate; Validone 7-phosphate; Validoxylamine A 7'-phosphate; 2-Amino-5-epi-valiolone; 2-Aminovalienone; Cetoniacytone B; Validamycin B; Valienol 1-phosphate; GDP-valienol; Valienol 7-phosphate

## Related pathways
Pentose phosphate pathway; Amino sugar and nucleotide sugar metabolism
